DNA replication in Hungatella hathewayi WAL-18680

Class: Genetic information processing. Proteins placed by automatic annotation (unreviewed entries).

Member: ribonucleoside-diphosphate reductase (EC 1.17.4.1). Genes: HMPREF9473_04116 (G5IKT8), HMPREF9473_04117 (G5IKT9)
  a 2'-deoxyribonucleoside 5'-diphosphate + [thioredoxin]-disulfide + H2O = a ribonucleoside 5'-diphosphate + [thioredoxin]-dithiol [RHEA:23252]
